FMN biosynthesis in Aeromonas diversa CDC 2478-85

Class: Cofactor biosynthesis. Proteins placed by automatic annotation (unreviewed entries).

Sub-pathway: FMN from riboflavin (ATP route)
Step 1 of 1: riboflavin kinase (EC 2.7.1.26); FAD synthase (EC 2.7.7.2). Genes: G114_00335 (N9U5Y0)
  riboflavin + ATP = FMN + ADP + H(+) [RHEA:14357]
  FMN + ATP + H(+) = FAD + diphosphate [RHEA:17237]
